MapMan bin: Protein modification > glycosylation > N-linked glycosylation > DPMS dolichol-phosphate-mannose synthase complex > membrane-anchor component DPMS3
Species: Carica papaya
Database: MapMan bin assignment (PLAZA 5.0)
Identifier: 18.1.1.2.3
Parent bin: Protein modification > glycosylation > N-linked glycosylation > DPMS dolichol-phosphate-mannose synthase complex

Genes assigned to this bin (2):
- Cpa.g.sc428.3
- Cpa.g.sc71.6
